Glutathione metabolism in Caulifigura coniformis

Class: Sulfur metabolism. Proteins placed by automatic annotation (unreviewed entries).

Member: gamma-glutamyltransferase (EC 2.3.2.2); glutathione gamma-glutamate hydrolase (EC 3.4.19.13). Genes: ywrD (Pan44_26230, A0A517SEN4)
  an N-terminal (5-L-glutamyl)-[peptide] + an alpha-amino acid = 5-L-glutamyl amino acid + an N-terminal L-alpha-aminoacyl-[peptide] [RHEA:23904]
  an S-substituted glutathione + H2O = an S-substituted L-cysteinylglycine + L-glutamate [RHEA:59468]
  glutathione + H2O = L-cysteinylglycine + L-glutamate [RHEA:28807]
Member: glutathione gamma-glutamate hydrolase (EC 3.4.19.13); gamma-glutamyltransferase (EC 2.3.2.2). Genes: ggt (Pan44_11340, A0A517SAH0)
  glutathione + H2O = L-cysteinylglycine + L-glutamate [RHEA:28807]
  an N-terminal (5-L-glutamyl)-[peptide] + an alpha-amino acid = 5-L-glutamyl amino acid + an N-terminal L-alpha-aminoacyl-[peptide] [RHEA:23904]
  an S-substituted glutathione + H2O = an S-substituted L-cysteinylglycine + L-glutamate [RHEA:59468]
